Pentose and glucuronate interconversions - Photobacterium sp. CCB-ST2H9
KEGG pathway phot00040
Organism: Photobacterium sp. CCB-ST2H9 (Prokaryotes > Bacteria > other Gammaproteobacteria > Photobacterium)
Derived from the reference map by orthology, which does not show that the pathway is active here.
Only part of this genome's gene assignments is listed here.
Class: Metabolism > Carbohydrate metabolism

[Reactions]
- D-Glucose 1-phosphate => UDP-glucose. UTP + D-Glucose 1-phosphate <=> Diphosphate + UDP-glucose (R00289, EC 2.7.7.9). Catalysed by UTP--glucose-1-phosphate uridylyltransferase: galU (L4174_011930), galU (L4174_012050).
- D-Ribulose 5-phosphate <=> D-Xylulose 5-phosphate (R01529, EC 5.1.3.1). Catalysed by ribulose-phosphate 3-epimerase: rpe (L4174_001275).
